Mtdh
Organism: Mus musculus (translated from human by orthology)
Evidence: text mining, prediction, high-throughput screens or automatic expansion of pathway diagrams; not curated as such by hand
Identifier: Q80WJ7
Protein name: Protein LYRIC

Text-mined or predicted regulation:
Egf (Pro-epidermal growth factor) acts on Mtdh [BEL-Large-Corpus; PMID 17081983]
Ikbkb acts on Mtdh [REACH, RLIMS-P, Sparser; PMID 25849741]
Tbk1 (Serine/threonine-protein kinase TBK1) acts on Mtdh [REACH, RLIMS-P; PMID 23836654]
Egr1 (Early growth response protein 1) regulates transcription of Mtdh [PAZAR, DoRothEA confidence D; PMID 20690147]
Rela (Transcription factor p65) induces transcription of Mtdh [ExTRI; PMID 16452207]
Transcription factors without a cited paper, each regulates transcription of Mtdh: Arid2, Foxp1, Terf2 [ReMap, DoRothEA confidence D]; Cebpa, Ctcf, E2f1, E2f4, Esr1, Ets1, Fos, Foxa1, Gata3, Spi1, Stat1, Tal1, Tfap2c, Znf263 [PAZAR, DoRothEA confidence D]; Creb3l1 [JASPAR, ReMap, DoRothEA confidence C]; Mitf [HOCOMOCO, PAZAR, DoRothEA confidence C]; Usf1 [ENCODE-proximal]; Usf2 [HOCOMOCO, JASPAR, ReMap, DoRothEA confidence C]; Znf639 [ARACNe-GTEx, ReMap, DoRothEA confidence C]
Phosphorylation at Ser297 by Egf [BEL-Large-Corpus; PMID 17081983]; Ikbkb [REACH, RLIMS-P, Sparser; PMID 25849741]
Phosphorylation at Ser565 by Tbk1 [REACH, RLIMS-P; PMID 23836654]